Ent-kaurene biosynthesis

Organism: Eragrostis tef
Source: Plant Reactome R-ETE-1119348; GO: ent-kaurene biosynthetic process (GO:0033332)

Inferred computationally, by protein orthology, from the curated rice pathway; names of forms and residue numbers follow that pathway's proteins.

Part of: Secondary metabolism

Steps:

Step 1: ent-copalyl diphosphate synthase
Equation: geranylgeranyl diphosphate → ent-copalyl diphosphate
Location: plastid stroma
Catalysed by: Ent-copalyl diphosphate synthase [chloroplast], ent-copalyl diphosphate synthase activity (EC 5.5.1.13)
Where:
  geranylgeranyl diphosphate = 2-trans,6-trans,10-trans-geranylgeranyl diphosphate
  ent-copalyl diphosphate = 5beta,9alpha,10alpha-labda-8(20),13-dien-15-yl diphosphate
  Ent-copalyl diphosphate synthase = any of Et_10A_000876, Homologues of ent-kaurene synthase
  Homologues of ent-kaurene synthase = any of Et_1B_011028, Et_8A_056828, Et_8B_059201, Et_1A_006136, Et_6A_047190

Genes (6): Et_10A_000876, Et_1A_006136, Et_1B_011028, Et_6A_047190, Et_8A_056828, Et_8B_059201